MapMan bin: Redox homeostasis > controlled reactive oxygen generation
Species: Utricularia gibba
Database: MapMan bin assignment (PLAZA 5.0)
Identifier: 10.1
Parent bin: Redox homeostasis
Child terms with annotated genes: Redox homeostasis > controlled reactive oxygen generation > NADPH-oxidase (Rboh) (4); Redox homeostasis > controlled reactive oxygen generation > xanthine dehydrogenase (1)

Redox homeostasis > controlled reactive oxygen generation > NADPH-oxidase (Rboh) (4):
unitig_748.g8122, unitig_32.g11604, unitig_21.g20338, unitig_0.g1095

Redox homeostasis > controlled reactive oxygen generation > xanthine dehydrogenase (1):
unitig_90.g27489
